One subsystem of Gemmobacter-aquarius (paromita98/RECONSTRUCTION-OF-GENOME-SCALE-METABOLIC-MODEL), a genome-scale metabolic model of Paragemmobacter aquarius: 12 reactions and 3 genes.

reaction | equation | compartment | EC | gene rule | PMID
Adenosine:phosphate alpha-D-ribosyltransferase | Phosphate + Adenosine <=> Adenine + Ribose 1-phosphate | cytosol | 2.4.2.1 | NZ_CP028918_1_2702678_2703361 | -
Deoxyadenosine:orthophosphate ribosyltransferase | Phosphate + Deoxyadenosine <=> Adenine + deoxyribose-1-phosphate | cytosol | 2.4.2.1 | NZ_CP028918_1_2702678_2703361 | -
Deoxyguanosine:orthophosphate ribosyltransferase | Phosphate + Deoxyguanosine <=> Guanine + deoxyribose-1-phosphate | cytosol | 2.4.2.2, 2.4.2.4 | NZ_CP028918_1_2702678_2703361 or NZ_CP028918_1_2768759_2767578 | -
guanosine:phosphate alpha-D-ribosyltransferase | Phosphate + Guanosine <=> Ribose 1-phosphate + Guanine | cytosol | 2.4.2.1 | NZ_CP028918_1_2702678_2703361 | -
inosine:phosphate alpha-D-ribosyltransferase | Phosphate + Inosine <=> Ribose 1-phosphate + HYXN | cytosol | 2.4.2.1 | NZ_CP028918_1_2702678_2703361 | -
Deoxyinosine:orthophosphate ribosyltransferase | Phosphate + Deoxyinosine <=> HYXN + deoxyribose-1-phosphate | cytosol | 2.4.2.2, 2.4.2.4 | NZ_CP028918_1_2702678_2703361 or NZ_CP028918_1_2768759_2767578 | -
deoxyuridine:orthophosphate 2-deoxy-D-ribosyltransferase | Phosphate + Deoxyuridine <=> Uracil + deoxyribose-1-phosphate | cytosol | 2.4.2.2, 2.4.2.4 | NZ_CP028918_1_2702678_2703361 or NZ_CP028918_1_2768759_2767578 | -
purine-nucleoside:phosphate ribosyltransferase | Phosphate + Nebularine <=> Ribose 1-phosphate + Purine | cytosol | 2.4.2.1 | NZ_CP028918_1_2702678_2703361 | -
Chorismate pyruvatemutase | Chorismate => Prephenate | cytosol | 5.4.99.5 | NZ_CP028918_1_1897238_1895940 | -
N-Ribosylnicotinamide:orthophosphate ribosyltransferase | Phosphate + N-Ribosylnicotinamide => H+ + Ribose 1-phosphate + Nicotinamide | cytosol | 2.4.2.1 | NZ_CP028918_1_2702678_2703361 | -
Nicotinate D-ribonucleoside:orthophosphate ribosyltransferase | Phosphate + Nicotinate D-ribonucleoside => H+ + Ribose 1-phosphate + Niacin | cytosol | 2.4.2.1 | NZ_CP028918_1_2702678_2703361 | -
Xanthosine:orthophosphate ribosyltransferase | Phosphate + Xanthosine => Ribose 1-phosphate + XAN | cytosol | 2.4.2.1 | NZ_CP028918_1_2702678_2703361 | -

Genes: NZ_CP028918_1_2702678_2703361, NZ_CP028918_1_1897238_1895940, NZ_CP028918_1_2768759_2767578

Subsystem: salinosporamide A biosynthesis